Organism: Paraburkholderia atlantica. Proteins placed by automatic annotation (unreviewed entries).

Member: chorismate lyase (EC 4.1.3.40). Genes: ubiC (HDG40_004438, A0A7W8V7Y1)
  chorismate = 4-hydroxybenzoate + pyruvate [RHEA:16505]
Member: 4-hydroxybenzoate polyprenyltransferase (EC 2.5.1.39). Genes: ubiA (HDG40_004802, D5WC30)
  all-trans-octaprenyl diphosphate + 4-hydroxybenzoate = 4-hydroxy-3-(all-trans-octaprenyl)benzoate + diphosphate [RHEA:27782]
Member: 2-methoxy-6-polyprenyl-1,4-benzoquinol methylase (EC 2.1.1.201); demethylmenaquinone methyltransferase (EC 2.1.1.163). Genes: ubiE (HDG40_004870, A0A6I1QHP1)
  a 2-methoxy-6-(all-trans-polyprenyl)benzene-1,4-diol + S-adenosyl-L-methionine = a 5-methoxy-2-methyl-3-(all-trans-polyprenyl)benzene-1,4-diol + S-adenosyl-L-homocysteine + H(+) [RHEA:28286]
  a 2-demethylmenaquinol + S-adenosyl-L-methionine = a menaquinol + S-adenosyl-L-homocysteine + H(+) [RHEA:42640]
Member: 4-hydroxy-3-polyprenylbenzoate decarboxylase (EC 4.1.1.98). Genes: ubiD (HDG40_006433, A0A7W8V9J0)
  a 4-hydroxy-3-(all-trans-polyprenyl)benzoate + H(+) = a 2-(all-trans-polyprenyl)phenol + CO2 [RHEA:41680]
Member: 3-demethylubiquinol 3-O-methyltransferase (EC 2.1.1.64); 2-polyprenyl-6-hydroxyphenol methylase (EC 2.1.1.222). Genes: ubiG (HDG40_002993, D5WAZ5)
  a 3-demethylubiquinol + S-adenosyl-L-methionine = a ubiquinol + S-adenosyl-L-homocysteine + H(+) [RHEA:44380]
  a 3-(all-trans-polyprenyl)benzene-1,2-diol + S-adenosyl-L-methionine = a 2-methoxy-6-(all-trans-polyprenyl)phenol + S-adenosyl-L-homocysteine + H(+) [RHEA:31411]
Member: 3-demethoxyubiquinol 3-hydroxylase (EC 1.14.99.60). Genes: coq7 (HDG40_006161, A0A7W8QCQ3)
  a 5-methoxy-2-methyl-3-(all-trans-polyprenyl)benzene-1,4-diol + AH2 + O2 = a 3-demethylubiquinol + A + H2O [RHEA:50908]
Other members. Genes: HDG40_006879 (A0A6I1PW17), ubiK (HDG40_005542, A0A6I1Q2S4), ubiB (HDG40_004867, A0A6I1Q6D5), ubiJ (HDG40_004868, A0A6I1QDP5), HDG40_006028 (A0A7W8QDV8)

Pathway: ubiquinone biosynthesis (cofactor biosynthesis) in Paraburkholderia atlantica.
